Valine, leucine, and isoleucine metabolism in Bordetella parapertussis Bpp5
Subsystem of EMBL GEMs Bordetella parapertussis Bpp5, a genome-scale metabolic model of Bordetella parapertussis Bpp5. It holds 19 reactions and 29 genes.
The model file names no subsystems; reactions are grouped by the subsystem or pathway that their identifiers have in BiGG, VMH, KEGG or MetaCyc, so a group may be only a fragment of its pathway.

reaction | equation | compartment | EC | gene rule | PMID
3-hydroxyisobutyryl-CoA hydrolase | H2O + (S)-3-Hydroxyisobutyryl-CoA -> CoA + H+ + 3-Hydroxy-2-methylpropanoate | cytosol | 3.1.2.4 | YP_006895251.1 or YP_006897551.1 | -
3-hydroxyisobutyrate dehydrogenase | NAD+ + 3-Hydroxy-2-methylpropanoate -> H+ + NADH + (S)-Methylmalonate semialdehyde | cytosol | 1.1.1.35 | YP_006896365.1 | -
Acetolactate synthase | H+ + 2 Pyruvate -> (S)-2-Acetolactate + CO2 | cytosol | 2.2.1.6 | YP_006896707.1 or (YP_006897202.1 and YP_006897203.1) | -
Ketol-acid reductoisomerase (2,3-dihydroxy-3-methylbutanoate) | (R)-2,3-Dihydroxy-3-methylbutanoate + NADP+ <-> (S)-2-Acetolactate + H+ + NADPH | cytosol | 1.1.1.86 | YP_006897201.1 | -
Acyl CoA dehydrogenase  isobutyryl CoA | O2 + 2 Isobutyryl-CoA -> 2 H2O + 2 2-Methylprop-2-enoyl-CoA | cytosol | 1.3.99.2 | YP_006894620.1 | -
Dihydroxy-acid dehydratase (2,3-dihydroxy-3-methylbutanoate) | (R)-2,3-Dihydroxy-3-methylbutanoate -> 3-Methyl-2-oxobutanoate + H2O | cytosol | 4.2.1.9 | YP_006894490.1 or YP_006894923.1 or YP_006895013.1 or YP_006895826.1 | -
2-isopropylmalate synthase | 3-Methyl-2-oxobutanoate + Acetyl-CoA + H2O -> 3-Carboxy-3-hydroxy-4-methylpentanoate + CoA + H+ | cytosol | 2.3.3.13 | YP_006894488.1 or YP_006898186.1 | -
2-isopropylmalate hydratase | 2-Isopropylmaleate + H2O <-> 3-Carboxy-3-hydroxy-4-methylpentanoate | cytosol | 4.2.1.33 | YP_006895033.1 or YP_006895948.1 or (YP_006895033.1 and YP_006895034.1) or (YP_006895948.1 and YP_006895949.1) or (YP_006897537.1 and YP_006897538.1) | -
Valine transaminase | 2-Oxoglutarate + L-Valine <-> 3-Methyl-2-oxobutanoate + L-Glutamate | cytosol | 2.6.1.6 | YP_006895118.1 or YP_006897115.1 | -
Isoleucine transaminase | 2-Oxoglutarate + L-Isoleucine <-> (S)-3-Methyl-2-oxopentanoate + L-Glutamate | cytosol | 2.6.1.42 | YP_006895118.1 or YP_006897115.1 | -
Leucine transaminase | 2-Oxoglutarate + L-Leucine <-> 4-Methyl-2-oxopentanoate + L-Glutamate | cytosol | 2.6.1.67 | YP_006897115.1 | -
Leucine transaminase (irreversible) | 4-Methyl-2-oxopentanoate + L-Glutamate -> 2-Oxoglutarate + L-Leucine | cytosol | 2.6.1.67 | YP_006895118.1 or YP_006897115.1 or YP_006897470.1 | -
3-isopropylmalate dehydrogenase | 3-Carboxy-2-hydroxy-4-methylpentanoate + NAD+ -> 3-Carboxy-4-methyl-2-oxopentanoate + H+ + NADH | cytosol | 1.1.1.85 | YP_006895950.1 | -
2-Oxo-4-methyl-3-carboxypentanoate decarboxylation | 3-Carboxy-4-methyl-2-oxopentanoate + H+ -> 4-Methyl-2-oxopentanoate + CO2 | cytosol | 1.1.1.85 | none (spontaneous) | -
3-isopropylmalate dehydratase | 3-Carboxy-2-hydroxy-4-methylpentanoate <-> 2-Isopropylmaleate + H2O | cytosol | 4.2.1.33 | YP_006895033.1 or YP_006895948.1 or (YP_006895033.1 and YP_006895034.1) or (YP_006895948.1 and YP_006895949.1) or (YP_006897537.1 and YP_006897538.1) | -
L-threonine deaminase | L-Threonine -> 2-Oxobutanoate + Ammonium | cytosol | 4.3.1.19 | YP_006895099.1 or YP_006897195.1 or YP_006897346.1 or YP_006897388.1 or YP_006897830.1 | -
2-aceto-2-hydroxybutanoate synthase | 2-Oxobutanoate + H+ + Pyruvate -> (S)-2-Aceto-2-hydroxybutanoate + CO2 | cytosol | 2.2.1.6 | YP_006897202.1 and YP_006897203.1 | -
Ketol-acid reductoisomerase (2-Acetolactate) | (S)-2-Aceto-2-hydroxybutanoate + H+ + NADPH <-> (R)-2,3-Dihydroxy-3-methylpentanoate + NADP+ | cytosol | 1.1.1.86 | YP_006897201.1 | -
Dihydroxy-acid dehydratase (2,3-dihydroxy-3-methylpentanoate) | (R)-2,3-Dihydroxy-3-methylpentanoate -> (S)-3-Methyl-2-oxopentanoate + H2O | cytosol | 4.2.1.9 | YP_006894490.1 or YP_006894923.1 or YP_006895013.1 or YP_006895826.1 | -